Fatty Acid Metabolism in Rhodococcus kunmingensis DSM 45001
Subsystem of EMBL GEMs Rhodococcus kunmingensis DSM 45001, a genome-scale metabolic model of Rhodococcus kunmingensis DSM 45001. It holds 13 reactions and 9 genes.
The model file names no subsystems; reactions are grouped by the subsystem or pathway that their identifiers have in BiGG, VMH, KEGG or MetaCyc, so a group may be only a fragment of its pathway.

reaction | equation | compartment | EC | gene rule | PMID
DESAT16: Palmitoyl CoA desaturase  n C160CoA   n C161CoA | H+ + NADPH + O2 + Palmitoyl-CoA (n-C16:0CoA) -> 2 H2O + Hexadecenoyl-CoA (n-C16:1CoA) + NADP+ | cytosol | 1.14.19.1 | WP_068270760.1 | -
DESAT18: Stearoyl CoA desaturase  n C180CoA   n C181CoA | H+ + NADPH + O2 + Stearoyl-CoA (n-C18:0CoA) -> 2 H2O + NADP+ + Octadecenoyl-CoA (n-C18:1CoA) | cytosol | 1.14.19.1 | WP_068272553.1 | -
FAO10 | ATP + 9 CoA + 7 FAD + 8 H2O + 8 NAD+ + Octadecenoate (n-C18:1) -> 9 Acetyl-CoA + AMP + 7 FADH2 + 8 H+ + 8 NADH + Diphosphate | cytosol | - | WP_068274241.1 and WP_068277497.1 and WP_068279576.1 and WP_068279602.1 | -
FAO11 | ATP + 8 CoA + 6 FAD + 7 H2O + Hexadecenoate (n-C16:1) + 7 NAD+ -> 8 Acetyl-CoA + AMP + 6 FADH2 + 7 H+ + 7 NADH + Diphosphate | cytosol | - | WP_068274241.1 and WP_068277497.1 and WP_068279576.1 and WP_068279602.1 | -
FAS140: Fatty acid synthase  n C140 | Dodecanoate (n-C12:0) + 3 H+ + Malonyl-CoA + 2 NADPH -> CO2 + CoA + H2O + 2 NADP+ + Tetradecanoate (n-C14:0) | cytosol | 2.3.1.85 | WP_068280545.1 | -
FAO1: Fatty acid oxidation (tetradecanoate) | ATP + 7 CoA + 6 FAD + 6 H2O + 6 NAD+ + Tetradecanoate (n-C14:0) -> 7 Acetyl-CoA + AMP + 6 FADH2 + 6 H+ + 6 NADH + Diphosphate | cytosol | - | WP_068274241.1 and WP_068277497.1 and WP_068279576.1 and WP_068279602.1 | -
MCD: Malonyl-CoA Decarboxylase cytoplasmic | H+ + Malonyl-CoA -> Acetyl-CoA + CO2 | cytosol | 4.1.1.9 | WP_068269641.1 | -
PLCD | H2O + Phosphatidyl 1D myo inositol -> 1,2-Diacyl-sn-glycerol (dihexadecanoyl, n-C16:0) + H+ + 1D-myo-Inositol 1-phosphate | cytosol | - | WP_068277641.1 | -
PLIPA1E160 | H2O + Phosphatidylethanolamine (dihexadecanoyl, n-C16:0) -> 2-Acyl-sn-glycero-3-phosphoethanolamine (n-C16:0) + H+ + Hexadecanoate (n-C16:0) | cytosol | 3.1.1.32 | - | -
FAO2: Fatty acid oxidation (n-C16:0) | ATP + 8 CoA + 7 FAD + 7 H2O + Hexadecanoate (n-C16:0) + 7 NAD+ -> 8 Acetyl-CoA + AMP + 7 FADH2 + 7 H+ + 7 NADH + Diphosphate | cytosol | - | WP_068274241.1 and WP_068277497.1 and WP_068279576.1 and WP_068279602.1 | -
PLIPA1E180 | H2O + Phosphatidylethanolamine (dioctadecanoyl, n-C18:0) -> 2-Acyl-sn-glycero-3-phosphoethanolamine (n-C18:0) + H+ + Octadecanoate (n-C18:0) | cytosol | 3.1.1.32 | - | -
FAO3: Fatty acid oxidation (octadecanoate) | ATP + 9 CoA + 8 FAD + 8 H2O + 8 NAD+ + Octadecanoate (n-C18:0) -> 9 Acetyl-CoA + AMP + 8 FADH2 + 8 H+ + 8 NADH + Diphosphate | cytosol | - | WP_068274241.1 and WP_068277497.1 and WP_068279576.1 and WP_068279602.1 | -
FAS200 | 3 H+ + Malonyl-CoA + 2 NADPH + Octadecanoate (n-C18:0) -> CO2 + CoA + H2O + 2 NADP+ + Arachidic acid | cytosol | - | - | -

Genes: WP_068270760.1, WP_068272553.1, WP_068274241.1, WP_068277497.1, WP_068279576.1, WP_068279602.1, WP_068280545.1, WP_068269641.1, WP_068277641.1